1,4-dihydroxy-2-naphthoate biosynthesis in Tistrella mobilis KA081020-065

Class: Quinol/quinone metabolism. Proteins placed by automatic annotation (unreviewed entries).

Other members. Genes: menC (TMO_0033, I3TGI4)
